Pathway: Histidine metabolism - Agelaius tricolor (tricolored blackbird)
KEGG pathway atrc00340
Organism: Agelaius tricolor (tricolored blackbird) (Eukaryotes > Animals > Birds > Passeriformes)
Projected from a reference pathway through KEGG orthologs, so not all of it need apply to this organism.
Only part of this genome's gene assignments is listed here.
Class: Metabolism > Amino acid metabolism

Histidine degradation, histidine => N-formiminoglutamate => glutamate (module M00045, partly present)
1. L-Histidine => Urocanate. L-Histidine <=> Urocanate + Ammonia (R01168, EC 4.3.1.3). Catalysed by histidine ammonia-lyase: HAL (139588690).
2. Urocanate => 4-Imidazolone-5-propanoate. 4-Imidazolone-5-propanoate <=> Urocanate + H2O (R02914, EC 4.2.1.49). Catalysed by urocanate hydratase: UROC1 (139595682).
3. 4-Imidazolone-5-propanoate => N-Formimino-L-glutamate. 4-Imidazolone-5-propanoate + H2O <=> N-Formimino-L-glutamate (R02288, EC 3.5.2.7). Catalysed by imidazolonepropionase: AMDHD1 (139588185).
4. N-Formimino-L-glutamate => N-Formyl-L-glutamate. Reaction R02286.
5. N-Formyl-L-glutamate => L-Glutamate. Reaction R00525.

Further reactions
- N(pi)-Methyl-L-histidine => beta-Alanyl-N(pi)-methyl-L-histidine. ATP + N(pi)-Methyl-L-histidine + beta-Alanine <=> ADP + Orthophosphate + beta-Alanyl-N(pi)-methyl-L-histidine (R03286, EC 6.3.2.11). Catalysed by carnosine synthase: CARNS1 (139590539).
- beta-Alanyl-N(pi)-methyl-L-histidine => N(pi)-Methyl-L-histidine. beta-Alanyl-N(pi)-methyl-L-histidine + H2O <=> beta-Alanine + N(pi)-Methyl-L-histidine (R03288, EC 3.4.13.20). Catalysed by beta-Ala-His dipeptidase: CNDP1 (139600631).
- Imidazole-4-acetaldehyde => Imidazole-4-acetate. Imidazole-4-acetaldehyde + NAD+ + H2O <=> Imidazole-4-acetate + NADH + H+ (R04065, EC 1.2.1.3). Catalysed by aldehyde dehydrogenase (NAD+): ALDH16A1 (139586750), ALDH2 (139598589), 139599889, 139599890; aldehyde dehydrogenase family 9 member A1: ALDH9A1 (139594130); aldehyde dehydrogenase family 7 member A1: ALDH7A1 (139588751).
- N-Formyl-L-aspartate => L-Aspartate. N-Formyl-L-aspartate + H2O <=> Formate + L-Aspartate (R00526, EC 3.5.1.15). Catalysed by aspartoacylase: ASPA (139599930).
- L-Histidine => Carnosine. ATP + L-Histidine + beta-Alanine <=> ADP + Orthophosphate + Carnosine (R01164, EC 6.3.2.11). Catalysed by carnosine synthase: CARNS1.
- Carnosine => L-Histidine. Carnosine + H2O <=> beta-Alanine + L-Histidine (R01166, EC 3.4.13.18, 3.4.13.20). Catalysed by beta-Ala-His dipeptidase: CNDP1; cytosolic nonspecific dipeptidase: CNDP2 (139604979).
- L-Histidine => Histamine. L-Histidine <=> Histamine + CO2 (R01167, EC 4.1.1.22). Catalysed by histidine decarboxylase: HDC (139596842).
- Histamine => Imidazole-4-acetaldehyde. Histamine + Oxygen + H2O <=> Imidazole-4-acetaldehyde + Ammonia + Hydrogen peroxide (R02150, EC 1.4.3.22). Catalysed by diamine oxidase: AOC1 (139605043).
- Histamine => N-Methylhistamine. S-Adenosyl-L-methionine + Histamine <=> S-Adenosyl-L-homocysteine + N-Methylhistamine (R02155, EC 2.1.1.8). Catalysed by histamine N-methyltransferase: 139593917.
- N-Methylhistamine => Methylimidazole acetaldehyde. N-Methylhistamine + H2O + Oxygen <=> Methylimidazole acetaldehyde + Ammonia + Hydrogen peroxide (R04674, EC 1.4.3.22, 1.4.3.4). Catalysed by monoamine oxidase: MAOB (139591565), 139591566; diamine oxidase: AOC1.
- Carnosine => beta-Alanyl-N(pi)-methyl-L-histidine. S-Adenosyl-L-methionine + Carnosine <=> S-Adenosyl-L-homocysteine + beta-Alanyl-N(pi)-methyl-L-histidine (R02144, EC 2.1.1.22). Catalysed by carnosine N-methyltransferase: CARNMT1 (139600438); carnosine N-methyltransferase: 139593916.
